3,4',5-trihydroxystilbene biosynthesis in Camellia sinensis var. sinensis

Class: Phytoalexin biosynthesis. Proteins placed by automatic annotation (unreviewed entries).

Sub-pathway: 3,4',5-trihydroxystilbene from trans-4-coumarate
Step 1 of 2: 4-coumarate--CoA ligase (EC 6.2.1.12). Genes: TEA_019877 (A0A4S4DDI9), TEA_023253 (A0A4S4E2V3)
  (E)-4-coumarate + ATP + CoA = (E)-4-coumaroyl-CoA + AMP + diphosphate [RHEA:19641]
Step 1 of 2: 4-coumarate--CoA ligase (EC 6.2.1.12). Genes: TEA_024818 (A0A4S4ECG9)
  (E)-4-coumarate + ATP + CoA = (E)-4-coumaroyl-CoA + AMP + diphosphate [RHEA:19641]
  (E)-4-coumarate + ATP + H(+) = (E)-4-coumaroyl-AMP + diphosphate [RHEA:72419]
  (E)-4-coumaroyl-AMP + CoA = (E)-4-coumaroyl-CoA + AMP + H(+) [RHEA:72423]

Not placed at a step:
Member: long-chain-fatty-acid--CoA ligase (EC 6.2.1.3). Genes: TEA_000783 (A0A4S4ECL0), TEA_009700 (A0A4V6RYL7)
  a long-chain fatty acid + ATP + CoA = a long-chain fatty acyl-CoA + AMP + diphosphate [RHEA:15421]
Member: acyl-CoA hydrolase (EC 3.1.2.20). Genes: TEA_013300 (A0A4S4DMR9)
  a fatty acyl-CoA + H2O = a fatty acid + CoA + H(+) [RHEA:16781]
Other members. Genes: TEA_021589 (A0A4S4D1L5), TEA_025743 (A0A4S4D3B7), TEA_009517 (A0A4S4D631), TEA_009512 (A0A4S4D759), TEA_007498 (A0A4S4DCM0), TEA_010160 (A0A4S4DDD5), TEA_029768 (A0A4S4DFT1), TEA_010926 (A0A4S4DHS4), TEA_002910 (A0A4S4DKS4), TEA_015510 (A0A4S4DMI8), TEA_026559 (A0A4S4DMP1), TEA_013645 (A0A4S4DQ57), TEA_011700 (A0A4S4DR49), TEA_005072 (A0A4S4DYM0), TEA_015529 (A0A4S4DYW1), TEA_021713 (A0A4S4DZH9), TEA_005900 (A0A4S4E6K4), TEA_016128 (A0A4S4EA08), TEA_017303 (A0A4S4ECP6), TEA_007779 (A0A4S4EFN1), TEA_021633 (A0A4S4EIG7), TEA_005843 (A0A4S4EIN7), TEA_005842 (A0A4S4EIQ1), TEA_008408 (A0A4S4EL87), TEA_018572 (A0A4S4ESI8), TEA_017252 (A0A4S4ETR0), TEA_016949 (A0A4S4EVC0), TEA_018050 (A0A4S4EZ71), TEA_011565 (A0A4S4EZY7), TEA_013740 (A0A4S4F2D6), TEA_019700 (A0A4V3WKQ6), TEA_004572 (A0A4V3WKU9), TEA_007212 (A0A4V3WQA0), TEA_015488 (A0A4V6RY95)
